Fatty acid biosynthesis in Aurantiacibacter xanthus

Class: Lipid metabolism. Proteins placed by automatic annotation (unreviewed entries).

Member: enoyl-[acyl-carrier-protein] reductase (NADH) (EC 1.3.1.9). Genes: fabI (D2V17_04885, A0A3A1P8P6)
  a 2,3-saturated acyl-[ACP] + NAD(+) = a (2E)-enoyl-[ACP] + NADH + H(+) [RHEA:10240]
Member: beta-ketoacyl-[acyl-carrier-protein] synthase III (EC 2.3.1.180). Genes: fabH (D2V17_02780, A0A3A1PD43)
  malonyl-[ACP] + acetyl-CoA + H(+) = 3-oxobutanoyl-[ACP] + CO2 + CoA [RHEA:12080]
Member: 3-oxoacyl-[acyl-carrier-protein] reductase (EC 1.1.1.100). Genes: fabG (D2V17_06715, A0A3A1P8U6)
  a (3R)-hydroxyacyl-[ACP] + NADP(+) = a 3-oxoacyl-[ACP] + NADPH + H(+) [RHEA:17397]
Member: beta-ketoacyl-[acyl-carrier-protein] synthase I (EC 2.3.1.41); beta-ketoacyl-[acyl-carrier-protein] synthase II (EC 2.3.1.179). Genes: fabF (D2V17_01270, A0A3A1PJ42)
  a fatty acyl-[ACP] + malonyl-[ACP] + H(+) = a 3-oxoacyl-[ACP] + holo-[ACP] + CO2 [RHEA:22836]
  (9Z)-hexadecenoyl-[ACP] + malonyl-[ACP] + H(+) = 3-oxo-(11Z)-octadecenoyl-[ACP] + holo-[ACP] + CO2 [RHEA:55040]
Other members. Genes: accB (D2V17_16365, A0A3A1P0A8), D2V17_16320 (A0A3A1P256), D2V17_12565 (A0A3A1P2C7), D2V17_11310 (A0A3A1P4X1), D2V17_11545 (A0A3A1P7T3), accB (D2V17_05065, A0A3A1P8Z2), acpP (D2V17_01275, A0A3A1PI51)
